RNA processing > organelle machinery > pre-mRNA splicing > mitochondrial RNA splicing > splicing factor (MID1)
Beta vulgaris, MapMan bin assignment (PLAZA 5.0)

Identifier: 16.11.4.2.4
Parent bin: RNA processing > organelle machinery > pre-mRNA splicing > mitochondrial RNA splicing

Genes assigned to this bin (1):
- EL10Ac2g02568
